Biotin biosynthesis in Nitrosophilus alvini EPR55-1

Genome GCF_015100395.1 (Campylobacterota); 6 of 8 orthologous groups present.

- UbiE, Ubiquinone/menaquinone biosynthesis C-methylase UbiE/MenG (COG2226): EPR_RS04800 (WP_200762130.1, 185 aa), EPR_RS07200 (WP_200762565.1, 236 aa)
- BioF, 7-keto-8-aminopelargonate synthetase (COG0156; EC 2.3.1.47): EPR_RS01535 (WP_200763370.1, 365 aa)
  6-carboxyhexanoyl-[ACP] + L-alanine + H(+) = (8S)-8-amino-7-oxononanoate + holo-[ACP] + CO2
- BioA, Adenosylmethionine-8-amino-7-oxononanoate aminotransferase (COG0161; EC 2.6.1.62): EPR_RS05145 (WP_200762190.1, 434 aa)
  (8S)-8-amino-7-oxononanoate + S-adenosyl-L-methionine = S-adenosyl-4-methylsulfanyl-2-oxobutanoate + (7R,8S)-7,8-diammoniononanoate
- BioD, Dethiobiotin synthetase (COG0132; EC 6.3.3.3): EPR_RS07485 (WP_234697115.1, 215 aa)
  (7R,8S)-7,8-diammoniononanoate + CO2 + ATP = (4R,5S)-dethiobiotin + ADP + phosphate + 3 H(+)
- BioB, Biotin synthase (COG0502; EC 2.8.1.6): EPR_RS08605 (WP_200762817.1, 280 aa)
  (4R,5S)-dethiobiotin + (sulfur carrier)-SH + 2 reduced [2Fe-2S]-[ferredoxin] + 2 S-adenosyl-L-methionine = (sulfur carrier)-H + biotin + 2 5'-deoxyadenosine + 2 L-methionine + 2 oxidized [2Fe-2S]-[ferredoxin]
- BirA2, Biotin-protein ligase (COG0340; EC 6.3.4.15): EPR_RS06525 (WP_200762442.1, 211 aa)
  biotin + L-lysyl-[protein] + ATP = N(6)-biotinyl-L-lysyl-[protein] + AMP + diphosphate + H(+)
Not found in this genome: CypX (COG2124), BioW (COG1424)
